A KEGG organism pathway
Organism: Hydrocurvibacter mobilis (Prokaryotes > Bacteria > Campylobacterota > Hydrocurvibacte)
Derived from the reference map by orthology, which does not show that the pathway is active here.
Only part of this genome's gene assignments is listed here.

[Genes]
- rpoB (WCX87_02050): DNA-directed RNA polymerase subunit beta [K03043; EC 2.7.7.6]
- rpoC (WCX87_02055): DNA-directed RNA polymerase subunit beta' [K03046; EC 2.7.7.6]

This pathway is RNA polymerase - Hydrocurvibacter mobilis.
KEGG pathway hmz03020
Class: Genetic Information Processing > Transcription
